Gut microbiome atlas model msp_0592: Arginine and proline metabolism
Organism: unclassified Christensenellaceae-Catabacteriaceae (metagenomic species pangenome msp_0592)
20 reactions.
The model file names no subsystems; reactions are grouped by the subsystem or pathway that their identifiers have in BiGG, VMH, KEGG or MetaCyc, so a group may be only a fragment of its pathway.

1. N2-Acetyl-L-ornithine amidohydrolase, EC 3.5.1.14, 3.5.1.16
   H2O + N-Acetylornithine → Acetate + Ornithine  (cytosol)

2. L-Ornithine carboxy-lyase, EC 4.1.1.17
   Ornithine + H+ → CO2 + Putrescine  (cytosol)

3. putrescine:2-oxoglutarate aminotransferase, EC 2.6.1.29, 2.6.1.82
   2-Oxoglutarate + Putrescine ⇌ L-Glutamate + 4-Aminobutanal  (cytosol)

4. ATP:L-glutamate 5-phosphotransferase, EC 2.7.2.11
   ATP + L-Glutamate + H+ ⇌ ADP + L-Glutamyl 5-phosphate  (cytosol)

5. L-Glutamate-5-semialdehyde:NADP+ 5-oxidoreductase (phosphorylationg), EC 1.2.1.41
   NADP + Phosphate + L-Glutamate5-semialdehyde ⇌ NADPH + L-Glutamyl 5-phosphate  (cytosol)

6. Acetyl-CoA:L-glutamate N-acetyltransferase, EC 2.3.1.1
   Acetyl-CoA + L-Glutamate → CoA + H+ + N-Acetyl-L-glutamate  (cytosol)

7. ATP:N-acetyl-L-glutamate 5-phosphotransferase, EC 2.7.2.8
   ATP + H+ + N-Acetyl-L-glutamate ⇌ ADP + n-acetylglutamyl-phosphate  (cytosol)

8. N-Acetyl-L-glutamate-5-semialdehyde:NADP+ 5-oxidoreductase, EC 1.2.1.38
   NADP + Phosphate + 2-Acetamido-5-oxopentanoate ⇌ NADPH + n-acetylglutamyl-phosphate  (cytosol)

9. N2-Acetyl-L-ornithine:2-oxoglutarate aminotransferase, EC 2.6.1.11
   2-Oxoglutarate + N-Acetylornithine ⇌ L-Glutamate + 2-Acetamido-5-oxopentanoate  (cytosol)

10. 4-Aminobutyraldehyde:NAD+ oxidoreductase, EC 1.2.1.3
   H2O + NADP + 4-Aminobutanal → NADPH + 2 H+ + GABA  (cytosol)

11. 4-aminobutanal:NAD+ 1-oxidoreductase, EC 1.2.1.19, 1.2.1.3
   H2O + NAD + 4-Aminobutanal → NADH + 2 H+ + GABA  (cytosol)

12. L-Ornithine ammonia-lyase(cyclizing), EC 4.3.1.12
   Ornithine → NH3 + H+ + L-Proline  (cytosol)

13. L-Proline:NAD+ 5-oxidoreductase, EC 1.5.1.2
   NAD + L-Proline ⇌ NADH + H+ + 1-Pyrroline-5-carboxylate  (cytosol)

14. L-Proline:NADP+ 5-oxidoreductase, EC 1.5.1.2
   NADP + L-Proline ⇌ NADPH + H+ + 1-Pyrroline-5-carboxylate  (cytosol)

15. Creatinine amidohydrolase, EC 3.5.2.10
   H2O + Creatinine → Creatine  (cytosol)

16. trans-4-Hydroxy-L-proline:NAD+ 5-oxidoreductase, EC 1.5.1.2, 1.5.1.12
   NAD + trans-4-Hydroxy-L-proline ⇌ NADH + H+ + 3-Hydroxy-L-1-pyrroline-5-carboxylate  (cytosol)

17. trans-4-Hydroxy-L-proline:NADP+ 5-oxidoreductase, EC 1.5.1.2, 1.5.1.12
   NADP + trans-4-Hydroxy-L-proline ⇌ NADPH + H+ + 3-Hydroxy-L-1-pyrroline-5-carboxylate  (cytosol)

18. N4-Acetylaminobutanal:NAD+ oxidoreductase, EC 1.2.1.3
   H2O + NAD + N4-Acetylaminobutanal → NADH + 2 H+ + 4-Acetamidobutanoate  (cytosol)

19. D-Aspartate:2-oxoglutarate aminotransferase, EC 2.6.1.21
   D-Aspartate + 4-Hydroxy-2-oxoglutarate ⇌ Oxaloacetate + 4-Hydroxy-L-glutamate  (cytosol)

20. L-arginine:pyruvate aminotransferase, EC 2.6.1.84
   Pyruvate + L-Arginine ⇌ L-Alanine + 2-Oxo-5-guanidinopentanoate  (cytosol)